Target: Sema4f
Organism: Mus musculus (translated from human by orthology)
Identifier: Q9Z123
Protein name: Semaphorin-4F

Regulation collected from pathway and interaction resources:
1. Nrp2 (Neuropilin-2) acts on Sema4f [HPRD, Ramilowski2015; PMID 9856463]